Inorganic Ion Transport and Metabolism in Thermosipho atlanticus DSM 15807
Subsystem of EMBL GEMs Thermosipho atlanticus DSM 15807, a genome-scale metabolic model of Thermosipho atlanticus DSM 15807. It holds 14 reactions and 4 genes.
The model file names no subsystems; reactions are grouped by the subsystem or pathway that their identifiers have in BiGG, VMH, KEGG or MetaCyc, so a group may be only a fragment of its pathway.

1. Calcium / sodium antiporter (1:1) (CAt6pp)
   Calcium [cytosol] + Sodium [periplasm] ⇌ Sodium [cytosol] + Calcium [periplasm]
   Genes: WP_084727994.1

2. Cadmium (+2) transport in via permease (no H+) (CD2tpp)
   Cadmium [periplasm] → Cadmium [cytosol]
   Genes: WP_073073328.1

3. Copper transport in via permease (no H+) (CU2tpp)
   Cu2+ [periplasm] → Cu2+ [cytosol]
   Genes: WP_073073328.1

4. Ferroxidase (FEROpp), EC 1.16.3.1
   4 Fe2+ + 4 H+ + O2 → 4 Fe3+ + 2 H2O  (periplasm)

5. Manganese transport in via permease (no H+) (MN2tpp)
   Mn2+ [periplasm] → Mn2+ [cytosol]
   Genes: WP_073073328.1

6. Nitrious oxide transport (diffusion) (N2Otpp)
   Nitrous oxide [periplasm] ⇌ Nitrous oxide [cytosol]
   Genes: none (spontaneous)

7. Ammonia reversible transport (periplasm) (NH4tpp)
   Ammonium [periplasm] ⇌ Ammonium [cytosol]
   Genes: none (spontaneous)

8. O2 transport via diffusion (periplasm) (O2tpp)
   O2 [periplasm] ⇌ O2 [cytosol]
   Genes: none (spontaneous)

9. Cobalt (Co+2) transport out via proton antiport (periplasm) (COBALT2t3pp)
   Co2+ [cytosol] + H+ [periplasm] → H+ [cytosol] + Co2+ [periplasm]

10. Cobalt transport in via permease (no H+) (COBALT2tpp)
   Co2+ [periplasm] → Co2+ [cytosol]
   Genes: WP_073073328.1

11. Potassium transport in via proton symport (periplasm) (Kt2pp)
   H+ [periplasm] + Potassium [periplasm] → H+ [cytosol] + Potassium [cytosol]
   Genes: WP_084727995.1

12. Potassium transport out via proton antiport (periplasm) (Kt3pp)
   Potassium [cytosol] + H+ [periplasm] → H+ [cytosol] + Potassium [periplasm]

13. Zinc (Zn+2) ABC transporter, efflux (periplasm) (ZN2abcpp), EC 3.6.3.5
   ATP [cytosol] + H2O [cytosol] + Zinc [cytosol] → ADP [cytosol] + H+ [cytosol] + Phosphate [cytosol] + Zinc [periplasm]
   Genes: WP_073073080.1

14. Zinc transport in via permease (no H+) (ZN2tpp)
   Zinc [periplasm] → Zinc [cytosol]
   Genes: WP_073073328.1

Genes: WP_084727994.1, WP_073073328.1, WP_084727995.1, WP_073073080.1